Fatty Acid Metabolism in Psychrobacter pacificensis DSM 23406
Subsystem of EMBL GEMs Psychrobacter pacificensis DSM 23406, a genome-scale metabolic model of Psychrobacter pacificensis DSM 23406. It holds 4 reactions and 2 genes.
The model file names no subsystems; reactions are grouped by the subsystem or pathway that their identifiers have in BiGG, VMH, KEGG or MetaCyc, so a group may be only a fragment of its pathway.

1. Palmitoyl CoA desaturase  n C160CoA   n C161CoA (DESAT16), EC 1.14.19.1
   H+ + NADPH + O2 + Palmitoyl-CoA (n-C16:0CoA) => 2 H2O + Hexadecenoyl-CoA (n-C16:1CoA) + NADP+  (cytosol)
   Genes: GYK50_RS11985 or WP_093069877.1

2. Stearoyl CoA desaturase  n C180CoA   n C181CoA (DESAT18), EC 1.14.19.1
   H+ + NADPH + O2 + Stearoyl-CoA (n-C18:0CoA) => 2 H2O + NADP+ + Octadecenoyl-CoA (n-C18:1CoA)  (cytosol)
   Genes: WP_093069877.1

3. PLCD
   H2O + Phosphatidyl 1D myo inositol => 1,2-Diacyl-sn-glycerol (dihexadecanoyl, n-C16:0) + H+ + 1D-myo-Inositol 1-phosphate  (cytosol)

4. PLIPA1E160, EC 3.1.1.32
   H2O + Phosphatidylethanolamine (dihexadecanoyl, n-C16:0) => 2-Acyl-sn-glycero-3-phosphoethanolamine (n-C16:0) + H+ + Hexadecanoate (n-C16:0)  (cytosol)